Solute transport > carrier-mediated transport > APC superfamily > NCS-1 family
Sorghum bicolor, MapMan bin assignment (PLAZA 5.0)

Identifier: 24.2.3.2
Parent bin: Solute transport > carrier-mediated transport > APC superfamily
Child terms with annotated genes: Solute transport > carrier-mediated transport > APC superfamily > NCS-1 family > nucleobase cation transporter (PLUTO) (1)

Solute transport > carrier-mediated transport > APC superfamily > NCS-1 family > nucleobase cation transporter (PLUTO) (1):
- LOC8076060 (purine-uracil permease NCS1)
